Organism: Quercus lobata
Source: MapMan bin assignment (PLAZA 5.0)

Genes assigned to this bin (11):
- EMB2788 (ribosome 60S biogenesis amino-terminal protein)
- QL08p010601
- QL08p010640
- QL08p010650
- QL08p010686
- QL08p010874
- QL08p010925
- QL08p010959
- QL08p011039
- QL10p036338
- QL10p036392

MapMan bin: Chromatin organisation > DNA methylation > ROS1-mediated DNA demethylation > ROS1-recruitment complex > transposon-derived factor HDP1
Identifier: 12.5.3.2.4
Parent bin: Chromatin organisation > DNA methylation > ROS1-mediated DNA demethylation > ROS1-recruitment complex
